MapMan bin: Chromatin organisation > histone chaperone activities > histone chaperone (NASP)
Species: Marchantia polymorpha
Database: MapMan bin assignment (MapMan store resource 538)
Identifier: 12.2.5
Parent bin: Chromatin organisation > histone chaperone activities

Genes assigned to this bin (1):
- mapoly0080s0039
